Cellular respiration > glycolysis > cytosolic glycolysis > glyceraldehyde 3-phosphate dehydrogenase activities > NAD-dependent glyceraldehyde 3-phosphate dehydrogenase
Beta vulgaris subsp. vulgaris, MapMan bin assignment (MapMan store resource 534)

Identifier: 2.1.1.4.1
Parent bin: Cellular respiration > glycolysis > cytosolic glycolysis > glyceraldehyde 3-phosphate dehydrogenase activities

Genes assigned to this bin (2):
- bv5_110740_ygnn
- bv6_151550_nzqf
